Organism: Ptilorrhoa leucosticta. Proteins placed by automatic annotation (unreviewed entries).

Sub-pathway: selenocysteinyl-tRNA(Sec) from L-seryl-tRNA(Sec) (archaeal/eukaryal route)
Step 2 of 2: O-phospho-L-seryl-tRNA(Sec):L-selenocysteinyl-tRNA synthase (EC 2.9.1.2). Genes: Sepsecs (PTILEU_R03422, A0A7K8LPW7)
  O-phospho-L-seryl-tRNA(Sec) + selenophosphate + H2O = L-selenocysteinyl-tRNA(Sec) + 2 phosphate [RHEA:25041]

Pathway: selenocysteinyl-tRNA(Sec) biosynthesis (aminoacyl-trna biosynthesis) in Ptilorrhoa leucosticta.
